Organism: Musa acuminata
Source: MapMan bin assignment (PLAZA 5.0)

Genes assigned to this bin (1):
- Ma11_g10230

MapMan bin: DNA damage response > DNA repair polymerase activities > DNA polymerase theta (TEB)
Identifier: 14.2.2
Parent bin: DNA damage response > DNA repair polymerase activities
